Siroheme biosynthesis in Dyella choica

Class: Porphyrin-containing compound metabolism. Proteins placed by automatic annotation (unreviewed entries).

Sub-pathway: sirohydrochlorin from precorrin-2
Step 1 of 1: precorrin-2 dehydrogenase (EC 1.3.1.76). Genes: cobA (EKH80_19735, A0A3S0R188)
  precorrin-2 + NAD(+) = sirohydrochlorin + NADH + 2 H(+) [RHEA:15613]
